# Bacillus licheniformis CP6

Carbohydrate-active enzymes of this genome, by CAZy family (locus or protein name [GenBank protein]).
Taxonomy ID: 1402
Lineage: cellular organisms; Bacteria; Bacillati; Bacillota; Bacilli; Caryophanales; Bacillaceae; Bacillus; Bacillus subtilis group
Glycoside Hydrolases (GH) in 58 proteins; GlycosylTransferases (GT) in 43 proteins; Polysaccharide Lyases (PL) in 7 proteins; Carbohydrate Esterases (CE) in 13 proteins; Auxiliary Activitys (AA) in 1 proteins; Carbohydrate-Binding Modules (CBM) in 28 proteins

GH1
  G6536_03800 [QSV44087.1]
  G6536_21550 [QSV43887.1]
  G6536_13025 [QSV42327.1]
  G6536_02010 [QSV40299.1]
  G6536_21650 [QSV43906.1]
  G6536_21730 [QSV43919.1]
GH3
  G6536_01025 [QSV40121.1]
GH3+CBM92+CBM6
  G6536_18415 [QSV43296.1]
GH4
  G6536_01750 [QSV40250.1]
  G6536_04330 [QSV40718.1]
  G6536_21140 [QSV43808.1]
  G6536_06120 [QSV41038.1]
GH5
  G6536_09585 [QSV41681.1]
  G6536_09590 [QSV41682.1]
GH5+CBM3
  G6536_10620 [QSV44141.1]
GH9+CBM3
  G6536_09575 [QSV41679.1]
GH12
  G6536_17275 [QSV43082.1]
GH13
  G6536_17260 [QSV43079.1]
  G6536_04040 (TreC) [QSV40666.1]
  G6536_03395 [QSV40544.1]
  G6536_03355 (AmyS) [QSV40536.1]
GH18
  G6536_01770 [QSV40254.1]
GH18+CBM5
  G6536_01765 [QSV40253.1]
GH23
  G6536_11210 [QSV41985.1]
GH25+CBM50+CBM50
  G6536_18660 [QSV43340.1]
  G6536_04930 [QSV40816.1]
GH26
  G6536_03750 [QSV40614.1]
GH28
  G6536_18260 [QSV43268.1]
GH31
  G6536_10770 [QSV41901.1]
GH32
  G6536_21585 [QSV43894.1]
  G6536_20790 [QSV43743.1]
  G6536_19235 [QSV43446.1]
GH32+CBM66
  G6536_14895 [QSV42658.1]
GH42
  G6536_02310 [QSV40353.1]
  G6536_07340 [QSV41264.1]
  G6536_22050 [QSV43981.1]
GH43
  G6536_15925 [QSV42849.1]
  G6536_21760 [QSV43925.1]
  G6536_06905 [QSV41185.1]
GH43+CBM91
  G6536_04370 [QSV40726.1]
  G6536_04375 [QSV40727.1]
GH48
  G6536_09580 [QSV41680.1]
GH51
  G6536_15885 [QSV42843.1]
GH53
  G6536_22045 [QSV43980.1]
GH65
  G6536_03390 [QSV40543.1]
GH68
  G6536_19230 [QSV43445.1]
GH73
  G6536_18695 [QSV43346.1]
  G6536_04895 [QSV40809.1]
  G6536_19820 [QSV43556.1]
GH105
  G6536_07285 [QSV41254.1]
  G6536_16590 [QSV42972.1]
GH126
  G6536_21820 [QSV43937.1]
GH171
  G6536_01020 [QSV40120.1]
GT1
  G6536_09910 [QSV41739.1]
  G6536_02705 [QSV40427.1]
  G6536_04250 [QSV40703.1]
GT2
  G6536_19145 [QSV43428.1]
  G6536_19785 [QSV43550.1]
  G6536_04095 [QSV40675.1]
  G6536_19120 [QSV43423.1]
  G6536_21475 [QSV43872.1]
  G6536_20775 [QSV43740.1]
  G6536_19685 [QSV43533.1]
  G6536_19130 [QSV43425.1]
  G6536_04470 [QSV40745.1]
  G6536_21620 [QSV43900.1]
  G6536_10980 [QSV41942.1]
GT4
  G6536_19680 [QSV43532.1]
  G6536_19150 [QSV43429.1]
  G6536_19140 [QSV43427.1]
  G6536_13570 [QSV42429.1]
  G6536_19710 [QSV43537.1]
  G6536_16730 [QSV42998.1]
  G6536_19770 [QSV43548.1]
  G6536_11230 [QSV41989.1]
  G6536_12155 (BshA) [QSV42165.1]
GT4+GT2
  G6536_04090 [QSV40674.1]
GT5
  G6536_16905 (GlgA) [QSV43032.1]
GT8
  G6536_21025 [QSV43787.1]
GT26
  G6536_19810 [QSV43554.1]
GT28
  G6536_08875 (MurG) [QSV41551.1]
  G6536_17195 [QSV43066.1]
  G6536_11880 [QSV42112.1]
GT35
  G6536_16900 [QSV43031.1]
GT51
  G6536_05830 [QSV40984.1]
  G6536_17395 [QSV43104.1]
  G6536_12080 [QSV42150.1]
GT119
  G6536_20835 [QSV43751.1]
  G6536_20840 [QSV43752.1]
  G6536_08870 (SpovE) [QSV41550.1]
  G6536_03325 (FtsW) [QSV40530.1]
  G6536_08695 [QSV41516.1]
  G6536_03320 (RodA) [QSV40529.1]
GT122
  G6536_19135 [QSV43426.1]
GTnc
  G6536_04085 [QSV40673.1]
PL1
  G6536_16045 [QSV42872.1]
  G6536_21350 [QSV43850.1]
PL3
  G6536_19400 [QSV43478.1]
PL9
  G6536_10655 [QSV41878.1]
PL11
  G6536_07325 [QSV41261.1]
  G6536_07310 [QSV41259.1]
PL26
  G6536_07345 [QSV41265.1]
CE4
  G6536_09650 [QSV41694.1]
  G6536_00960 (PdaB) [QSV40115.1]
  G6536_12500 [QSV42228.1]
  G6536_03350 [QSV40535.1]
  G6536_04195 (PdaA) [QSV44090.1]
CE7
  G6536_01970 [QSV40291.1]
CE8
  G6536_18195 [QSV43256.1]
CE9
  G6536_22315 (NagA) [QSV44028.1]
CE12
  G6536_07320 [QSV41260.1]
  G6536_21205 [QSV43821.1]
  G6536_07295 [QSV41256.1]
  G6536_07335 [QSV41263.1]
CE14
  G6536_12160 (Bshb1) [QSV44145.1]
AA10
  G6536_02675 [QSV44081.1]
CBM34+GH13
  G6536_03365 [QSV40538.1]
CBM48+GH13
  G6536_16920 (GlgB) [QSV43035.1]
CBM50
  G6536_08285 [QSV41436.1]
  G6536_08055 [QSV41397.1]
  G6536_15480 [QSV42768.1]
  G6536_12445 [QSV44149.1]
  G6536_07135 [QSV41225.1]
  G6536_15330 (SafA) [QSV42739.1]
CBM50+CBM50
  G6536_11255 [QSV41994.1]
  G6536_06970 [QSV41195.1]
  G6536_05385 [QSV40900.1]
  G6536_12480 [QSV42225.1]
CBM50+CBM50+CBM50+CBM50
  G6536_11535 [QSV42045.1]
CBM50+CBM50+GH18
  G6536_09930 [QSV41743.1]
  G6536_00135 [QSV39980.1]
CBM63
  G6536_11575 [QSV42053.1]
CBM68+CBM48+GH13
  G6536_16485 (PulA) [QSV42954.1]